# RNA processing > RNA 5'-end capping > CBP80-CBP20 mRNA Cap-Binding complex (CBC)

Organism: Triticum aestivum
Source: MapMan bin assignment (PLAZA 5.0)

RNA processing > RNA 5'-end capping > CBP80-CBP20 mRNA Cap-Binding complex (CBC) > component CBP80 (4):
- LOC123097487 (nuclear cap-binding protein subunit 1)
- LOC123085833 (nuclear cap-binding protein subunit 1)
- LOC123092050 (nuclear cap-binding protein subunit 1)
- LOC123135686 (nuclear cap-binding protein subunit 1)

RNA processing > RNA 5'-end capping > CBP80-CBP20 mRNA Cap-Binding complex (CBC) > component CBP20 (3):
LOC123127800, LOC123137448, LOC123144796

Identifier: 16.1.3
Parent bin: RNA processing > RNA 5'-end capping
Child terms with annotated genes: RNA processing > RNA 5'-end capping > CBP80-CBP20 mRNA Cap-Binding complex (CBC) > component CBP80 (4); RNA processing > RNA 5'-end capping > CBP80-CBP20 mRNA Cap-Binding complex (CBC) > component CBP20 (3)
